Lgr4
Organism: Rattus norvegicus (translated from human by orthology)
Identifier: Q9Z2H4
Protein name: Leucine-rich repeat-containing G protein-coupled receptor 4

Regulation collected from pathway and interaction resources:
A6IS66 activates Lgr4 [BioGRID, CellPhoneDB, CellTalkDB, Fantom5, Guide2Pharma, HINT, HPMR, ICELLNET, Lit-BM-17, Ramilowski2015, connectomeDB2020, iTALK, scConnect; PMID 24225776, 21693646, 24349440, 23756652, 24050775, 24165923, 25504990, 29752411]
Rspo3 activates Lgr4 [CellPhoneDB, CellTalkDB, EMBRACE, Fantom5, Guide2Pharma, HINT, HPMR, ICELLNET, Lit-BM-17, Ramilowski2015, connectomeDB2020, iTALK, scConnect; PMID 21693646, 21909076, 29405118, 29769720, 24050775, 25504990, 29752411]
Rspo2 activates Lgr4 [CellPhoneDB, CellTalkDB, EMBRACE, Fantom5, Guide2Pharma, HINT, HPMR, ICELLNET, Lit-BM-17, Ramilowski2015, SIGNOR, connectomeDB2020, iTALK, scConnect; PMID 2169364621693640, 21693646, 29769720, 24050775, 25504990, 29752411]
Rspo4 activates Lgr4 [CellPhoneDB, CellTalkDB, Fantom5, Guide2Pharma, HINT, HPMR, ICELLNET, Lit-BM-17, Ramilowski2015, connectomeDB2020, iTALK, scConnect; PMID 2169364621693640, 21693646, 24050775, 25504990, 29752411]
A6HTX4 acts on Lgr4 [CellTalkDB; PMID 27064449]
A6JZW8 acts on Lgr4 [CellTalkDB, EMBRACE, Fantom5, HPMR, Ramilowski2015, connectomeDB2020, iTALK; PMID 23444378]
Nrg1 acts on Lgr4 [CellTalkDB; PMID 32103204]
Signalling regulators without a cited paper, each activates Lgr4: Cdkn1b [Wang]
A0A0G2JSI8 regulates transcription of Lgr4 [HTRIdb; PMID 20610535]
E2f4 regulates transcription of Lgr4 [HTRIdb; PMID 17531812]